MapMan bin: Cell cycle organisation > organelle division > plastid division > regulatory protein (GC1/SulA)
Species: Cardamine hirsuta
Database: MapMan bin assignment (PLAZA 5.0)
Identifier: 13.6.1.5
Parent bin: Cell cycle organisation > organelle division > plastid division

Genes assigned to this bin (1):
- CARHR112150
